DUMP biosynthesis in Streptomyces lunaelactis

Class: Pyrimidine metabolism. Proteins placed by automatic annotation (unreviewed entries).

Sub-pathway: dUMP from dCTP
Step 1 of 1: dCTP deaminase (dUMP-forming) (EC 3.5.4.30). Genes: dcd (SLUN_21270, A0A2R4T5B3)
  dCTP + 2 H2O = dUMP + NH4(+) + diphosphate [RHEA:19205]

Sub-pathway: dUMP from dCTP (dUTP route)
Step 2 of 2: dUTP diphosphatase (EC 3.6.1.23). Genes: dut (SLUN_29740, A0A2R4T9G0)
  dUTP + H2O = dUMP + diphosphate + H(+) [RHEA:10248]
